Pyrimidine catabolism in Thalassospira lucentensis MCCC 1A00383 DSM 14000
Subsystem of EMBL GEMs Thalassospira lucentensis MCCC 1A00383 DSM 14000, a genome-scale metabolic model of Thalassospira lucentensis MCCC 1A00383 DSM 14000. It holds 3 reactions and 2 genes.
The model file names no subsystems; reactions are grouped by the subsystem or pathway that their identifiers have in BiGG, VMH, KEGG or MetaCyc, so a group may be only a fragment of its pathway.

- 5,6-dihydrouracil + H2O → H+ + N-Carbamoyl-beta-alanine in the cytosol. Dihydropyrimidinase (5,6-dihydrouracil) (EC 3.5.2.2), no gene assigned.
- 2 H+ + H2O + N-Carbamoyl-beta-alanine → Beta-Alanine + CO2 + Ammonium in the cytosol. B-ureidopropionase (EC 3.5.1.6), encoded by WP_022732180.1.
- 5,6-dihydrouracil + Nicotinamide adenine dinucleotide phosphate ⇌ H+ + Nicotinamide adenine dinucleotide phosphate - reduced + Uracil in the cytosol. Dihydrouracil dehydrogenase (NADP) (EC 1.3.1.2), encoded by WP_022732179.1.

Genes: WP_022732179.1, WP_022732180.1